L484_014795 targets
Morus notabilis, PlantRegMap

Method: promoter scan with the factor's binding motif, no further support

Genes with the motif in their promoter (528):
L484_027124 L484_014464 L484_020496 L484_024596 L484_018226 L484_023223 L484_005237 L484_000907 L484_026030 L484_014513 L484_001180 L484_006827 L484_013577 L484_021941 L484_011364 L484_013569 L484_013147 L484_001436 L484_001128 L484_016347 L484_023542 L484_020473 L484_016922 L484_015323 L484_004567
L484_022528 L484_004647 L484_010947 L484_001747 L484_016615 L484_008034 L484_002344 L484_018923 L484_027220 L484_004194 L484_001255 L484_018455 L484_008056 L484_009196 L484_007805 L484_008743 L484_026887 L484_027388 L484_012591 L484_027812 L484_010525 L484_020427 L484_000090 L484_002858 L484_014142
L484_021006 L484_012581 L484_005018 L484_025842 L484_004842 L484_025858 L484_026408 L484_010143 L484_013631 L484_013830 L484_022373 L484_023760 L484_007933 L484_015591 L484_015001 L484_023821 L484_013725 L484_006864 L484_007626 L484_005967 L484_022215 L484_010360 L484_010542 L484_003789 L484_008589
L484_005365 L484_014137 L484_001262 L484_007548 L484_028011 L484_028022 L484_022057 L484_016149 L484_007464 L484_012935 L484_000913 L484_025061 L484_000176 L484_011112 L484_015297 L484_009515 L484_015274 L484_013492 L484_002577 L484_007917 L484_018174 L484_003743 L484_007084 L484_023842 L484_005276
L484_023025 L484_021293 L484_006094 L484_019289 L484_014331 L484_023508 L484_016207 L484_025667 L484_020278 L484_002259 L484_011874 L484_025427 L484_015371 L484_015350 L484_019483 L484_008398 L484_011944 L484_006015 L484_003531 L484_016552 L484_011805 L484_002250 L484_021249 L484_004915 L484_015250
L484_013772 L484_024514 L484_001300 L484_018060 L484_022464 L484_024772 L484_020772 L484_014034 L484_025020 L484_002209 L484_001916 L484_020479 L484_007720 L484_026874 L484_009786 L484_012008 L484_013724 L484_023564 L484_027525 L484_026229 L484_014314 L484_017755 L484_015479 L484_020068 L484_003612
L484_022343 L484_000988 L484_005941 L484_020807 L484_013073 L484_021108 L484_016906 L484_019963 L484_019559 L484_023467 L484_016378 L484_011172 L484_009502 L484_022826 L484_017079 L484_001168 L484_002481 L484_014431 L484_012752 L484_013005 L484_019700 L484_008512 L484_017407 L484_017962 L484_000618
L484_016212 L484_007307 L484_024591 Protein L484_025028 L484_004462 L484_013405 L484_009830 L484_020626 L484_005686 L484_013052 L484_016971 L484_013065 L484_010450 L484_015480 L484_020644 L484_000183 L484_003086 L484_007535 L484_021091 L484_012448 L484_019372 L484_016029 L484_027328 L484_007565
L484_026135 L484_014754 L484_024562 L484_007608 L484_003100 L484_017389 L484_016324 L484_019416 L484_007138 L484_008510 L484_002991 L484_009594 L484_006948 L484_011088 L484_013771 L484_028037 L484_003598 L484_006607 L484_015771 L484_025329 L484_027188 L484_019679 L484_022632 L484_014469 L484_016645
L484_016885 L484_019351 L484_007148 L484_028062 L484_006333 L484_004475 L484_017844 L484_027994 L484_003860 L484_012969 L484_014141 L484_024344 L484_010872 L484_022366 L484_016892 L484_024995 L484_012069 L484_004502 L484_004030 L484_007269 L484_003762 L484_011911 L484_017346 L484_015654 L484_019676
L484_021206 L484_010548 L484_014295 L484_006346 L484_026594 L484_001655 L484_004639 L484_025090 L484_020852 L484_025920 L484_017887 L484_006608 L484_003122 L484_019973 L484_013682 L484_018025 L484_017128 L484_013518 L484_016309 L484_013010 L484_016524 L484_008661 L484_014488 L484_015520 L484_025343
L484_015347 L484_014409 L484_007633 L484_007624 L484_020009 L484_010963 L484_008459 L484_005244 L484_025162 L484_017897 L484_009258 L484_011350 L484_024255 L484_015613 L484_009312 L484_014573 L484_005470 L484_004638 L484_022979 L484_002464 L484_025506 L484_018619 L484_006605 L484_027142 L484_003275
L484_016991 L484_008461 L484_025567 L484_018351 L484_018729 L484_017634 L484_000860 L484_015541 L484_015698 L484_010082 L484_019626 L484_017864 L484_006151 L484_013034 L484_009660 L484_015045 L484_010727 L484_021490 L484_018952 L484_027278 L484_009688 L484_000302 L484_001145 L484_012600 L484_013388
L484_002318 L484_021486 L484_017087 L484_008870 L484_006690 L484_008263 L484_015799 L484_018607 L484_025922 L484_025691 L484_020799 L484_011719 L484_006599 L484_004322 L484_025812 L484_010396 L484_018370 L484_023799 L484_018621 L484_026189 L484_012941 L484_005414 L484_007189 L484_026794 L484_024466
L484_024990 L484_025992 L484_023877 L484_004800 L484_012350 L484_025911 L484_027933 L484_014891 L484_020442 L484_026610 L484_017796 L484_024527 L484_013632 L484_013691 L484_021828 L484_020831 L484_016205 L484_014559 L484_018654 L484_018299 L484_027752 L484_009508 L484_010876 L484_027118 L484_002701
L484_008119 L484_011703 L484_018941 L484_017955 L484_015319 L484_014926 L484_025195 L484_002956 L484_003993 L484_007623 L484_003387 L484_006912 L484_011348 L484_004177 L484_018550 L484_011317 L484_013845 L484_024602 L484_006011 L484_007473 L484_016514 L484_017820 L484_024852 L484_004572 L484_006358
L484_012073 L484_011461 L484_022335 L484_006952 L484_009557 MADS-box L484_006130 L484_008276 L484_005037 L484_004735 L484_023719 L484_007857 L484_007077 L484_027869 L484_023027 L484_003101 L484_007997 L484_020426 L484_008283 L484_017326 L484_020232 L484_022374 L484_007260 L484_021495 L484_010118
L484_005963 L484_004935 L484_011990 L484_028089 L484_009705 L484_023143 L484_000758 L484_002667 L484_007071 L484_024249 L484_010161 L484_023177 L484_001230 L484_002684 L484_025818 L484_012751 L484_007202 L484_019071 L484_022263 L484_028054 L484_021789 L484_022682 L484_005862 L484_024121 L484_013163
L484_013753 L484_020563 L484_013480 L484_015386 L484_016705 L484_001369 L484_010391 L484_017250 L484_006711 L484_023846 L484_026249 L484_017278 L484_024079 L484_020172 L484_007039 L484_013738 L484_027294 L484_022993 L484_027172 L484_005424 L484_010480 L484_023233 L484_011071 L484_025474 L484_026179
L484_003613 L484_020443 L484_010502 L484_023548 L484_024306 L484_002516 L484_009277 L484_022290 L484_023841 L484_005871 L484_011291 L484_013876 L484_018553 L484_026262 L484_012211 L484_018656 L484_008970 L484_004995 L484_013066 L484_022415 L484_003276 L484_011478 L484_001247 L484_005123 L484_000909
L484_021407 L484_004218 L484_013982 L484_003093 L484_027636 L484_023644 L484_012552 L484_003153 L484_020311 L484_020656 L484_023026 L484_020230 L484_017636 L484_022607 L484_015588 L484_021081 L484_004183 L484_022376 L484_012242 L484_021066 L484_015855 L484_024444 L484_025547 L484_010755 L484_020246
L484_009206 L484_005009 L484_004323
